Target: DNER
Organism: Homo sapiens
Evidence: text mining, prediction, high-throughput screens or automatic expansion of pathway diagrams; not curated as such by hand
Identifier: Q8NFT8
Protein name: Delta and Notch-like epidermal growth factor-related receptor

Text-mined or predicted regulation:
NEUROG3 (Neurogenin-3) induces transcription of DNER [ExTRI; PMID 21947380]
NKX6-1 (Homeobox protein Nkx-6.1) induces transcription of DNER [ExTRI; PMID 21947380]
PDX1 (Pancreas/duodenum homeobox protein 1) induces transcription of DNER [ExTRI; PMID 21947380]
Transcription factors without a cited paper, each regulates transcription of DNER: CEBPA, CTCF, EGR1, FOS, GATA2, GATA3, MITF, STAT1, TFAP2C, TP53 [PAZAR, DoRothEA confidence D]; DUX4, RUNX2 [ReMap, DoRothEA confidence D]; E2F1 [RegNetwork, TRED, DoRothEA confidence D]; FOXA1 [ARACNe-GTEx, PAZAR, DoRothEA confidence D]; REST [ENCODE-proximal]